beta-Lactam resistance - Acinetobacter portensis
KEGG pathway apot01501
Organism: Acinetobacter portensis (Prokaryotes > Bacteria > other Gammaproteobacteria > Acinetobacter)
Derived from the reference map by orthology, which does not show that the pathway is active here.
Class: Human Diseases > Drug resistance: antimicrobial

The beta-lactam antibiotics are the most widely used group of antibiotics, which exert their effect by interfering with the structural crosslinking of peptidoglycans in bacterial cell walls. Over the past decades, a rapid increase in the number of beta-lactam-resistant clinical isolates is observed. Bacterial resistance to beta-lactam antibiotics can be achieved by any of the following strategies: producing inactivating enzymes called beta-lactamases, altering the beta-lactam targets of penicillin-binding proteins (PBPs), reducing transport of beta-lactams into the periplasmic space via changes in porins, and using the mechanisms for exclusion of beta-lactams by way of efflux pumps. Resistance may result from intrinsic properties of organisms, through gene mutations, and through plasmid- and transposon-specified genes.

[Interactions and regulation (reference wiring, genes placed by orthology)]
* Key: -> activation, -| inhibition, => induced expression, =| repressed expression, --- binding, -+- dissociation, ..> indirect effect, -/- lost interaction, ... state change.
* adeS -> MZO21_13235 [adeA]; MZO21_13230 [adeB] (indirect effect)
* MZO21_14820 [blaOXA-58] -| beta-Lactam antibiotics
* beta-Lactam antibiotics -| ponA; mrdA; ftsI; the complex of MZO21_03660 [acrB] group (MZO21_03660 [acrB], MZO21_08760 [acrB], MZO21_09370 [acrB], MZO21_13230 [adeB]) + MZO21_03665 [acrA]/MZO21_09365 [acrA]/MZO21_13235 [adeA] + adeK/MZO21_11545 [tolC]/MZO21_02360 [oprM]
* beta-Lactam antibiotics -> MZO21_05205 [ampG] (indirect effect)
* MZO21_05205 [ampG] -> nagZ (indirect effect)
* MZO21_12900 [blaCARB-5] -| beta-Lactam antibiotics
* MZO21_14000 [blaNDM] -| beta-Lactam antibiotics
* adeR -> MZO21_13235 [adeA]; MZO21_13230 [adeB] (indirect effect)

[Genes]
* MZO21_05205: MFS transporter [K08218]
* nagZ (MZO21_10615): beta-N-acetylhexosaminidase [K01207; EC 3.2.1.52]
* MZO21_03665: efflux RND transporter periplasmic adaptor subunit [K03585]
* MZO21_09365: efflux RND transporter periplasmic adaptor subunit [K03585]
* MZO21_03660: efflux RND transporter permease subunit [K18138]
* MZO21_08760: multidrug efflux RND transporter permease subunit [K18138]
* MZO21_09370: efflux RND transporter permease subunit [K18138]
* MZO21_02360: efflux transporter outer membrane subunit [K18139]
* adeK (MZO21_09375): multidrug efflux RND transporter AdeIJK outer membrane channel subunit AdeK [K18139]
* adeS (MZO21_13220): two-component sensor histidine kinase AdeS [K18143; EC 2.7.13.3]
* adeR (MZO21_13215): efflux system response regulator transcription factor AdeR [K18144]
* MZO21_13235: efflux RND transporter periplasmic adaptor subunit [K18145]
* MZO21_13230: multidrug efflux RND transporter permease subunit [K18146]
* MZO21_11545: TolC family outer membrane protein [K12340]
* ponA (MZO21_01115): penicillin-binding protein PBP1a [K05366; EC 2.4.99.28, 3.4.16.4]
* mrdA (MZO21_08905): penicillin-binding protein 2 [K05515; EC 3.4.16.4]
* ftsI (MZO21_01090): penicillin-binding protein PBP3 [K03587; EC 3.4.16.4]
* MZO21_12900: RTG family carbenicillin-hydrolyzing class A beta-lactamase CARB-16 [K19218; EC 3.5.2.6]
* MZO21_14000: subclass B1 metallo-beta-lactamase NDM-1 [K18780; EC 3.5.2.6]
* MZO21_14820: carbapenem-hydrolyzing class D beta-lactamase OXA-58 [K18972; EC 3.5.2.6]

[Modules complete in this genome]
* Multidrug resistance, efflux pump AdeABC (M00649)
* Carbapenem resistance (M00851)
